# protein > aa activation > lysine-tRNA ligase

Organism: Chlamydomonas reinhardtii
Source: MapMan bin assignment (MapMan 3, JGI v5.5)

Genes assigned to this bin (2):
- CHLRE_03g160500v5 (uncharacterized protein)
- CHLRE_06g296250v5 (uncharacterized protein)

Identifier: 29.1.6
Parent bin: protein > aa activation
